AGORA2 Peptoniphilus harei ACS 146 V Sch2b: Exchange/demand reaction
Organism: Peptoniphilus harei ACS 146 V Sch2b
138 reactions and 114 genes.
Reactions are grouped by the subsystem they have in other AGORA2 strains.

reaction | equation | compartment | EC | gene rule | PMID
DM_atp_c_: Demand for ATP, Cytosolic | ATP + H2O => ADP + H+ + phosphate | cytoplasm | - | - | -
dreplication: DNA replication | => DNA replication | cytoplasm | - | g.3675.peg.1495 and g.3675.peg.1588 and unknown gene and g.3675.peg.1553 and g.3675.peg.200 and g.3675.peg.67 and g.3675.peg.689 and g.3675.peg.1000 and g.3675.peg.1398 and g.3675.peg.1328 and g.3675.peg.1667 and g.3675.peg.236 and unknown genes and g.3675.peg.733 and (g.3675.peg.637 or g.3675.peg.1672) and (g.3675.peg.1629 or g.3675.peg.1699) and unknown gene and (g.3675.peg.1448 or g.3675.peg.1051 or g.3675.peg.1678) and g.3675.peg.289 and g.3675.peg.261 and g.3675.peg.741 and g.3675.peg.120 | -
pbiosynthesis: Protein biosynthesis | => Protein biosynthesis | cytoplasm | - | g.3675.peg.596 and g.3675.peg.959 and (g.3675.peg.910 or g.3675.peg.1505) and g.3675.peg.1665 and g.3675.peg.802 and g.3675.peg.370 and g.3675.peg.1727 and g.3675.peg.706 and g.3675.peg.640 and g.3675.peg.816 and g.3675.peg.607 and g.3675.peg.1455 and g.3675.peg.856 and g.3675.peg.1509 and g.3675.peg.141 and g.3675.peg.1434 and g.3675.peg.1717 and g.3675.peg.1666 and g.3675.peg.23 and g.3675.peg.743 and g.3675.peg.125 and g.3675.peg.980 and g.3675.peg.1373 and g.3675.peg.931 and g.3675.peg.1420 and g.3675.peg.758 and g.3675.peg.834 and g.3675.peg.1524 and g.3675.peg.1138 and g.3675.peg.443 and unknown gene and g.3675.peg.985 and g.3675.peg.763 and g.3675.peg.425 and g.3675.peg.549 and g.3675.peg.1340 and g.3675.peg.1257 and unknown gene and g.3675.peg.1269 and g.3675.peg.29 and g.3675.peg.954 and g.3675.peg.887 and g.3675.peg.409 and g.3675.peg.413 and g.3675.peg.1208 and g.3675.peg.1094 and g.3675.peg.212 and g.3675.peg.686 and g.3675.peg.101 and g.3675.peg.1054 and g.3675.peg.1450 and g.3675.peg.386 and g.3675.peg.629 and g.3675.peg.1057 and g.3675.peg.1139 and g.3675.peg.276 and g.3675.peg.1456 and g.3675.peg.1067 and g.3675.peg.444 and g.3675.peg.158 and g.3675.peg.963 and g.3675.peg.839 and g.3675.peg.1643 and g.3675.peg.191 and g.3675.peg.574 and g.3675.peg.772 and (g.3675.peg.1482 or g.3675.peg.1050) and (g.3675.peg.530 or g.3675.peg.642) and g.3675.peg.622 and g.3675.peg.1117 and g.3675.peg.1329 and g.3675.peg.1296 and g.3675.peg.1091 and g.3675.peg.1608 and g.3675.peg.1533 and g.3675.peg.641 and g.3675.peg.902 | -
rtranscription: RNA transcription | => RNA transcription | cytoplasm | - | g.3675.peg.1160 and g.3675.peg.438 and g.3675.peg.1222 and g.3675.peg.265 and g.3675.peg.351 and g.3675.peg.614 and g.3675.peg.1470 and g.3675.peg.1507 and g.3675.peg.1552 and g.3675.peg.266 and g.3675.peg.1179 and g.3675.peg.1604 and g.3675.peg.80 | -
Boundary reactions, cytoplasm, leaves the system: 5-Methylthio-D-ribose; S-Adenosyl-4-methylthio-2-oxobutanoate; Sodium; Biotin; 5-Deoxyadenosine; L-homocysteine; teichuronic acid (GlcA + GalNac, 45 repeating unit).
Boundary reactions, cytoplasm, both ways: 4,5-dihydroxy-2,3-pentanedione; Produced biomass; Peptidoglycan polymer (n-1 subunits); Sulfur.
Boundary reactions, extracellular, both ways: meso-2,6-Diaminoheptanedioate; 2-Demethylmenaquinone 8; 3-methyl-2-oxopentanoate; 5-Fluorouracil; L-cysteate(1-); Acetate; N-acetyl-D-glucosamine; L-alanine; L-alanyl-L-aspartate; L-alanyl-L-glutamine; L-alanyl-L-glutamate; L-alanylglycine; L-alanyl-L-histidine; L-alanyl-L-leucine; L-alanyl-L-threonine; Arbutin; L-arginine; Biotin; Butyrate; butanesulfonate; calcium(2+); Cadmium; L-cysteinylglycine; Choline; Choline sulfate; Chloride; Carbon dioxide; Co2+; L-Carnitine; chromate; Cu2+; 2-deoxyadenosine; Gemcitabine; 2,2-Difluorodeoxyuridine; Deoxyguanosine; 2-deoxy-D-ribose; ethanesulfonate; 5-Fluorocytosine; Fe2+; Fe3+; Folate; Formate; D-Fructose; galactitol; D-Glucosamine; glycolaldehyde; D-glucose; L-glutamate; Glutarate; Glycine; Glycyl-L-asparagine; Glycyl-L-aspartate; Gly-Cys; Glycyl-L-glutamine; Glycyl-L-glutamate; Glycylleucine; Glycyl-L-methionine; Glycylphenylalanine; Glycylproline; Glycyl-L-tyrosine; Guanine; proton; Water; hexanesulfonate; Hg2+; L-histidine; Hypoxanthine; L-isoleucine; Indole; Isethionic acid; potassium; L-leucine; L-lysine; Maltose; D-Mannose; D-Methionine; L-methionine; L-methionyl-L-alanine; L-Methionine Sulfoxide; magnesium; Mn2+; D-Mannitol; 3-(n-Morpholino)Propanesulfonic Acid; Menaquinone 8; methanesulfonate; Sodium; Nicotinate; Ammonium; O2; octadecanoate (n-C18:0); Ornithine; Lead; p-Cresol; L-phenylalanine; Protoheme; hydrogenphosphate; Pimelate; (R)-Pantothenate; Putrescine; Pyridoxamine; Pyridoxal; Pyridoxine; Ubiquinone-8; D-ribose; Riboflavin; Salicin; D-glucitol; L-serine; Siroheme; sulfate; Spermidine; Succinate; Sucrose; sulfoacetate; Taurine; Thiamin; Thymidine; Trehalose; L-tryptophan; L-tyrosine; uracil; L-valine; Zinc.